# Lipid metabolism > glycerolipid biosynthesis > phosphatidate > plastidial phosphatidate biosynthesis

Organism: Saccharum spontaneum
Source: MapMan bin assignment (PLAZA 5.0)

Lipid metabolism > glycerolipid biosynthesis > phosphatidate > plastidial phosphatidate biosynthesis > dihydroxyacetone phosphate reductase (SFD1) (3):
- Sspon.02G0022210-1A
- Sspon.02G0022210-3C
- Sspon.02G0022210-4D

Lipid metabolism > glycerolipid biosynthesis > phosphatidate > plastidial phosphatidate biosynthesis > glycerol-3-phosphate acyltransferase (ATS1) (3):
Sspon.01G0015340-1A, Sspon.01G0015340-2C, Sspon.01G0015340-3D

Lipid metabolism > glycerolipid biosynthesis > phosphatidate > plastidial phosphatidate biosynthesis > lysophosphatidate acyltransferase (ATS2) (3):
Sspon.01G0044190-1B Sspon.01G0044190-2C Sspon.01G0044190-3D

Identifier: 5.2.1.1
Parent bin: Lipid metabolism > glycerolipid biosynthesis > phosphatidate
Child terms with annotated genes: Lipid metabolism > glycerolipid biosynthesis > phosphatidate > plastidial phosphatidate biosynthesis > dihydroxyacetone phosphate reductase (SFD1) (3); Lipid metabolism > glycerolipid biosynthesis > phosphatidate > plastidial phosphatidate biosynthesis > glycerol-3-phosphate acyltransferase (ATS1) (3); Lipid metabolism > glycerolipid biosynthesis > phosphatidate > plastidial phosphatidate biosynthesis > lysophosphatidate acyltransferase (ATS2) (3)
